Virion - Hepatitis viruses - Gymnodraco acuticeps
KEGG pathway gacu03272
Organism: Gymnodraco acuticeps (Eukaryotes > Animals > Fishes > other Teleostei)
The steps and any description are KEGG's general ones. This genome's genes are matched to them by orthology.
Class: Genetic Information Processing > Information processing in viruses

[Genes]
- 117546607: dipeptidyl peptidase 4-like [K01278; EC 3.4.14.5]
- fap (117556834): dipeptidyl peptidase 4 [K01278; EC 3.4.14.5]
- egfra (117558498): epidermal growth factor receptor [K04361; EC 2.7.10.1]
- cldn2 (117534531): LOW QUALITY PROTEIN: claudin-2 [K06087]
- si:dkey-98f17.3 (117535784): putative claudin-24 [K06087]
- 117539156: claudin-11-like [K06087]
- cldn15a (117539227): claudin-15a [K06087]
- 117540032: claudin-4-like [K06087]
- 117540096: claudin-like protein ZF-A89 [K06087]
- 117540097: claudin-4-like [K06087]
- 117540098: claudin-4-like [K06087]
- 117540134: claudin-like protein ZF-A89 [K06087]
- 117540135: claudin-like protein ZF-A89 [K06087]
- 117540139: claudin-4-like [K06087]
- 117540140: claudin-4-like [K06087]
- 117540168: claudin-3-like [K06087]
- 117540212: claudin-4-like [K06087]
- 117540239: claudin-4-like [K06087]
- 117540243: claudin-like protein ZF-A89 [K06087]
- cldn8 (117540361): claudin-8 [K06087]
- zgc:110333 (117540369): claudin-8 [K06087]
- 117540370: claudin-17-like [K06087]
- cldn5b (117541276): claudin-5b [K06087]
- 117544433: claudin-10-like [K06087]
- 117544436: claudin-10-like [K06087]
- 117544444: claudin-10-like [K06087]
- 117545389: claudin-4 [K06087]
- cldn18 (117545504): claudin-18 [K06087]
- cldn1 (117545505): claudin-1 [K06087]
- cldn10a (117546565): claudin-10a [K06087]
- si:busm1-52i16.2 (117546686): claudin-10 [K06087]
- si:ch211-181l5.2 (117546687): claudin-10 [K06087]
- 117546689: claudin-10-like [K06087]
- cldn15la (117547201): LOW QUALITY PROTEIN: claudin 15-like a [K06087]
- cldni (117548670): claudin i [K06087]
- cldnk (117548701): claudin k [K06087]
- 117549865: claudin-20 [K06087]
- cldn7b (117552937): claudin-7-B [K06087]
- cldn12 (117553980): claudin-12 [K06087]
- cldn23a (117554752): claudin-23 [K06087]
- 117555177: claudin-1-like [K06087]
- cldnf (117555605): claudin f [K06087]
- 117555606: claudin-4-like [K06087]
- cldnj (117555607): claudin j [K06087]
- 117555610: claudin-4-like [K06087]
- 117555611: claudin-4-like [K06087]
- 117555623: claudin-4 [K06087]
- 117555652: claudin-3-like [K06087]
- 117555660: claudin-4-like [K06087]
- 117555661: claudin-3-like [K06087]
- si:dkey-221l4.11 (117556431): claudin-23 [K06087]
- cldn34a (117556668): claudin-34 [K06087]
- 117556672: putative claudin-24 [K06087]
- 117557733: claudin-22-like [K06087]
- cldn11a (117558834): claudin-11a [K06087]
- 117559065: claudin-18-like [K06087]
- cldn7a (117559464): claudin-7-A [K06087]
- cldn19 (117559860): claudin-19 isoform X1 [K06087]
- 117560117: claudin-14-like [K06087]
- cldn5a (117561079): claudin 5a [K06087]
- 117561648: claudin-9-like [K06087]
- 117562693: claudin-15-like [K06087]
- ocln1 (117532748): occludin isoform X1 [K06088]
- oclnb (117541183): occludin b [K06088]
- si:ch73-61d6.3 (117541324): occludin isoform X1 [K06088]
- oclna (117551333): occludin [K06088]
- 117542507: CD9 antigen-like isoform X1 [K06460]
- 117542510: CD9 antigen-like [K06460]
- 117552452: CD9 antigen-like isoform X1 [K06460]
- cd9a (117557726): CD9 molecule a isoform X1 [K06460]
- 117543237: CD63 antigen-like isoform X1 [K06497]
- cd63 (117544643): CD63 antigen [K06497]
- 117534597: CD81 protein-like [K06508]
- 117538814: CD81 antigen-like [K06508]
- lamp2 (117543460): lysosome-associated membrane glycoprotein 2 isoform X1 [K06528]
- lamp1b (117544617): LOW QUALITY PROTEIN: lysosome-associated membrane glycoprotein 1b [K06528]
- lamp1a (117548330): lysosome-associated membrane glycoprotein 1a [K06528]
- epcam (117551591): epithelial cell adhesion molecule [K06737]
- tsg101a (117545893): tumor susceptibility 101a [K12183]
- 117542079: charged multivesicular body protein 4c-like [K12194]
- 117553222: charged multivesicular body protein 4b-like [K12194]
- 117556362: charged multivesicular body protein 4b-like [K12194]
- vps4a (117553220): vacuolar protein sorting-associated protein 4A [K12196]
- 117555138: vacuolar protein sorting-associated protein 4B-like [K12196]
- vps4b (117558427): vacuolar protein sorting-associated protein 4B isoform X1 [K12196]
- 117538500: charged multivesicular body protein 1b [K12197]
- chmp1a (117539074): charged multivesicular body protein 1a [K12197]
- 117550735: charged multivesicular body protein 1b-like [K12197]
- pdcd6ip (117562916): programmed cell death 6-interacting protein isoform X1 [K12200]
- ldlrb (117537967): low-density lipoprotein receptor [K12473]
- ldlra (117543146): LOW QUALITY PROTEIN: low density lipoprotein receptor a [K12473]
- scarb1 (117546079): scavenger receptor class B member 1 isoform X1 [K13885]
- 117549897: solute carrier family 10 (sodium/bile acid cotransporter), member 1 [K14341]
- chmp7 (117543917): charged multivesicular body protein 7 [K15053]
- ist1 (117546703): vacuolar protein sorting-associated protein IST1 [K19476]
- tgoln2 (117561047): trans-Golgi network integral membrane protein 1 [K27870]
